Organism: Pectinatus cerevisiiphilus. Proteins placed by automatic annotation (unreviewed entries).

Sub-pathway: FMN from riboflavin (ATP route)
Step 1 of 1: riboflavin kinase (EC 2.7.1.26); FAD synthase (EC 2.7.7.2). Genes: EDC37_11127 (A0A4R3K5Z4)
  riboflavin + ATP = FMN + ADP + H(+) [RHEA:14357]
  FMN + ATP + H(+) = FAD + diphosphate [RHEA:17237]

Pathway: FMN biosynthesis (cofactor biosynthesis) in Pectinatus cerevisiiphilus.
